Cmtm6
Organism: Rattus norvegicus (translated from human by orthology)
Evidence: text mining, prediction, high-throughput screens or automatic expansion of pathway diagrams; not curated as such by hand
Identifier: F7FP49

Text-mined or predicted regulation:
Transcription factors without a cited paper, each regulates transcription of Cmtm6: A0A8I5ZMQ8, A6IHU9, Egr1, Ets1, Fos, Foxa1, Hnf4a, Tfap2c [PAZAR, DoRothEA confidence D]; E2f4 [HOCOMOCO, JASPAR, PAZAR, DoRothEA confidence C]